One subsystem of EMBL GEMs Flavobacterium indicum GPTSA100 9 DSM 17447, a genome-scale metabolic model of Flavobacterium indicum GPTSA100 9 DSM 17447: 17 reactions and 17 genes.
The model file names no subsystems; reactions are grouped by the subsystem or pathway that their identifiers have in BiGG, VMH, KEGG or MetaCyc, so a group may be only a fragment of its pathway.

1. Enolase, EC 4.2.1.11
   D-Glycerate 2-phosphate <-> H2O + Phosphoenolpyruvate  (cytosol)
   Genes: WP_014387724.1

2. Pyruvate kinase, EC 2.7.1.40
   ADP + H+ + Phosphoenolpyruvate -> ATP + Pyruvate  (cytosol)
   Genes: WP_014389718.1 or WP_014389721.1

3. Glucose 6 phosphate isomerase, EC 5.3.1.9
   Beta D glucose 6 phosphate <-> D-Fructose 6-phosphate  (cytosol)

4. Phosphofructokinase, EC 2.7.1.11
   ATP + D-Fructose 6-phosphate -> ADP + D-Fructose 1,6-bisphosphate + H+  (cytosol)
   Genes: WP_014388415.1

5. Fructose-bisphosphate aldolase, EC 4.1.2.13
   D-Fructose 1,6-bisphosphate <-> Dihydroxyacetone phosphate + Glyceraldehyde 3-phosphate  (cytosol)
   Genes: WP_014387615.1

6. Triose-phosphate isomerase, EC 5.3.1.1
   Dihydroxyacetone phosphate <-> Glyceraldehyde 3-phosphate  (cytosol)
   Genes: WP_014387182.1 or WP_014387932.1

7. Glyceraldehyde-3-phosphate dehydrogenase, EC 1.2.1.59
   Glyceraldehyde 3-phosphate + Nicotinamide adenine dinucleotide + Phosphate <-> 3-Phospho-D-glyceroyl phosphate + H+ + Nicotinamide adenine dinucleotide - reduced  (cytosol)
   Genes: WP_014388416.1 or WP_014389091.1 or WP_014389175.1

8. Glyceraldehyde-3-phosphate dehydrogenase (NAD(P)+) (phosphorylating), EC 1.2.1.59
   3-Phospho-D-glyceroyl phosphate + H+ + Nicotinamide adenine dinucleotide phosphate - reduced -> Glyceraldehyde 3-phosphate + Nicotinamide adenine dinucleotide phosphate + Phosphate  (cytosol)
   Genes: WP_014389175.1

9. Phosphoglycerate kinase, EC 2.7.2.3
   3-Phospho-D-glycerate + ATP <-> 3-Phospho-D-glyceroyl phosphate + ADP  (cytosol)
   Genes: WP_014387182.1

10. Fructose-bisphosphatase, EC 3.1.3.11
   D-Fructose 1,6-bisphosphate + H2O -> D-Fructose 6-phosphate + Phosphate  (cytosol)
   Genes: WP_014389453.1

11. Glucose-6-phosphate isomerase, EC 5.3.1.9
   D-Glucose 6-phosphate <-> D-Fructose 6-phosphate  (cytosol)
   Genes: WP_014389741.1

12. Phosphoglycerate mutase, EC 5.4.2.12
   D-Glycerate 2-phosphate <-> 3-Phospho-D-glycerate  (cytosol)
   Genes: WP_014388173.1 or WP_014389354.1

13. Glucose-6-phosphate phosphatase, EC 3.1.3.9
   D-Glucose 6-phosphate + H2O -> D-Glucose + Phosphate  (cytosol)
   Genes: WP_014388013.1

14. Hexokinase (D-glucose:ATP), EC 2.7.1.2
   ATP + D-Glucose -> ADP + D-Glucose 6-phosphate + H+  (cytosol)

15. Glycogen phosphorylase
   Glycogen + Phosphate -> D-Glucose 1-phosphate  (cytosol)

16. Glucose-1-phosphate adenylyltransferase, EC 2.7.7.27
   ATP + D-Glucose 1-phosphate + H+ -> ADPglucose + Diphosphate  (cytosol)

17. Glycogen synthase (ADPGlc), EC 2.4.1.21
   ADPglucose -> ADP + Glycogen + H+  (cytosol)
   Genes: WP_014388505.1 or WP_014389540.1

Subsystem: Glycolysis / Gluconeogenesis